# Chloroalkane and chloroalkene degradation - Algicella marina
KEGG pathway amaq00625
Organism: Algicella marina (Prokaryotes > Bacteria > Alphaproteobacteria > Algicella)
Genes are placed on KEGG's reference pathway by orthology. The organism may not use every step.
Class: Metabolism > Xenobiotics biodegradation and metabolism

Reactions
Chloroacetaldehyde => Chloroacetic acid. Chloroacetaldehyde + NAD+ + H2O <=> Chloroacetic acid + NADH + H+ (R05286, EC 1.2.1.3). Catalysed by aldehyde dehydrogenase (NAD+): GO499_14920.
Chloroacetic acid => Glycolate. Chloroacetic acid + H2O <=> Glycolate + Hydrochloric acid (R05287, EC 3.8.1.2, 3.8.1.3). Catalysed by 2-haloacid dehalogenase: GO499_12475, GO499_13720; haloacetate dehalogenase: GO499_12855.
trans-3-Chloro-2-propene-1-ol => trans-3-Chloroallyl aldehyde. trans-3-Chloro-2-propene-1-ol + NAD+ <=> trans-3-Chloroallyl aldehyde + NADH + H+ (R05233, EC 1.1.1.1). Catalysed by S-(hydroxymethyl)glutathione dehydrogenase / alcohol dehydrogenase: GO499_14810, GO499_15630.
trans-3-Chloroallyl aldehyde => trans-3-Chloroacrylic acid. trans-3-Chloroallyl aldehyde + H2O <=> trans-3-Chloroacrylic acid + 2 H+ (R05237, EC 1.2.1.3). Catalysed by aldehyde dehydrogenase (NAD+): GO499_14920.
cis-3-Chloro-2-propene-1-ol => cis-3-Chloroallyl aldehyde. cis-3-Chloro-2-propene-1-ol + NAD+ <=> cis-3-Chloroallyl aldehyde + NADH + H+ (R05234, EC 1.1.1.1). Catalysed by S-(hydroxymethyl)glutathione dehydrogenase / alcohol dehydrogenase: GO499_14810, GO499_15630.
cis-3-Chloroallyl aldehyde => cis-3-Chloroacrylic acid. cis-3-Chloroallyl aldehyde + H2O <=> cis-3-Chloroacrylic acid + 2 H+ (R05238, EC 1.2.1.3). Catalysed by aldehyde dehydrogenase (NAD+): GO499_14920.
